# Biosynthesis of various plant secondary metabolites - Bacteroidales bacterium CF
KEGG pathway bacc00999
Organism: Bacteroidales bacterium CF (Prokaryotes > Bacteria > Bacteroidota > unclassified Bacteroidales)
The steps and any description are KEGG's general ones. This genome's genes are matched to them by orthology.
Class: Metabolism > Biosynthesis of other secondary metabolites

## Reactions
L-Methionine => S-Adenosyl-L-methionine. Orthophosphate + Diphosphate + S-Adenosyl-L-methionine <=> ATP + L-Methionine + H2O (R00177, EC 2.5.1.6). Catalysed by S-adenosylmethionine synthetase: metK (BRDCF_p2068).
cis-beta-D-Glucosyl-2-hydroxycinnamate => cis-2-Hydroxycinnamate. cis-beta-D-Glucosyl-2-hydroxycinnamate + H2O <=> cis-2-Hydroxycinnamate + D-Glucose (R04998, EC 3.2.1.21). Catalysed by beta-glucosidase: bglX (BRDCF_p451).
